Organism: Mus musculus (translated from human by orthology)
Modification: phosphorylation
Evidence: text mining, prediction, high-throughput screens or automatic expansion of pathway diagrams; not curated as such by hand; the effect may be indirect

Proteins and sites reported downstream:
1. Bax: Ser184 [REACH; PMID 29459486]
2. Mob1b: Tyr26 [REACH; PMID 28675297]

Upstream protein: Ptpn5
Protein name: Tyrosine-protein phosphatase non-receptor type 5